UDP-alpha-D-xylose biosynthesis in Hymenobacter sedentarius

Class: Nucleotide-sugar biosynthesis. Proteins placed by automatic annotation (unreviewed entries).

Other members. Genes: AUC43_19850 (A0A0U4BKM6)
